Homologous recombination - Francisella adeliensis
KEGG pathway fad03440
Organism: Francisella adeliensis (Prokaryotes > Bacteria > other Gammaproteobacteria > Francisella)
Genes are placed on KEGG's reference pathway by orthology. The organism may not use every step.
Class: Genetic Information Processing > Replication and repair

Genes
- recJ (CDH04_07095): single-stranded-DNA-specific exonuclease RecJ [K07462; EC 3.1.-.-]
- CDH04_00945: single-stranded DNA-binding protein [K03111]
- CDH04_03625: DNA replication/repair protein RecF [K03629]
- recO (CDH04_04240): DNA repair protein RecO [K03584]
- CDH04_06840: recombination protein RecR [K06187]
- recA (CDH04_00955): recombinase RecA [K03553]
- CDH04_08580: DNA polymerase I [K02335; EC 2.7.7.7]
- CDH04_06310: Holliday junction branch migration protein RuvA [K03550]
- CDH04_05495: Holliday junction branch migration DNA helicase RuvB [K03551; EC 5.6.2.4]
- CDH04_06320: crossover junction endodeoxyribonuclease RuvC [K01159; EC 3.1.21.10]
- CDH04_08210: ATP-dependent DNA helicase RecG [K03655; EC 5.6.2.4]
- CDH04_07920: hypothetical protein [K03582; EC 3.1.11.5]
- recC (CDH04_07910): exodeoxyribonuclease V subunit gamma [K03583; EC 3.1.11.5]
- recD (CDH04_07915): exodeoxyribonuclease V subunit alpha [K03581; EC 3.1.11.5]
- CDH04_07205: DNA polymerase III subunit alpha [K02337; EC 2.7.7.7]
- CDH04_00010: DNA polymerase III subunit beta [K02338; EC 2.7.7.7]
- CDH04_08140: DNA polymerase III subunit gamma/tau [K02343; EC 2.7.7.7]
- holA (CDH04_08085): DNA polymerase III subunit delta [K02340; EC 2.7.7.7]
- CDH04_07455: DNA polymerase III subunit delta' [K02341; EC 2.7.7.7]
- CDH04_05590: DNA polymerase III subunit epsilon [K02342; EC 2.7.7.7]
- CDH04_08745: DNA polymerase III subunit chi [K02339; EC 2.7.7.7]
- priA (CDH04_08885): primosomal protein N' [K04066; EC 5.6.2.4]
